MapMan bin: Protein biosynthesis > translation elongation > eEF1 aminoacyl-tRNA binding factor activity > aminoacyl-tRNA binding factor (eEF1A)
Species: Solanum lycopersicum
Database: MapMan bin assignment (MapMan store resource 539)
Identifier: 17.4.1.1
Parent bin: Protein biosynthesis > translation elongation > eEF1 aminoacyl-tRNA binding factor activity

Genes assigned to this bin (6):
Solyc11g069097 Solyc06g009960 Solyc06g009970 Solyc11g150146 LOC101264700 Solyc06g005060
